UCH proteinases

Organism: Bos taurus
Source: Reactome R-BTA-5689603

Inferred computationally, by protein orthology, from the curated human pathway; names of forms and residue numbers follow that pathway's proteins.

Part of: Deubiquitination

PMID: 19243136, 9034192, 19188440, 9521656, 16325574

Steps, following the curated links (steps without a link are placed after those that make their inputs):

(1) ADRM1 binds 26S proteasome
bADRM1 + 26S proteasome => ADRM1:26S proteasome
Takes place in: cytosol
Where:
  26S proteasome = complex of 20S core particle, 19S regulatory particle
  20S core particle = complex of 2 b20S CP outer ring, 2 20S CP inner ring
  b20S CP outer ring = complex of bPSMA3, bPSMA6, bPSMA1, bPSMA4, bPSMA7, bPSMA2, bPSMA5
  20S CP inner ring = complex of PSMB7(44-277), bPSMB6, bPSMB5, bPSMB2, bPSMB3, bPSMB4, PSMB1(29-241)
  19S regulatory particle = complex of 19S RP base, 19S RP lid
  19S RP base = complex of PSMD1, bADRM1, PSMC3:PSMC6, PSMC2:PSMC1:PSMD2, bPSMC4:bPSMC5
  PSMC3:PSMC6 = complex of PSMC3, PSMC6
  PSMC2:PSMC1:PSMD2 = complex of PSMC2:PSMC1, bPSMD2
  PSMC2:PSMC1 = complex of PSMC2, PSMC1
  bPSMC4:bPSMC5 = complex of bPSMC4, bPSMC5
  19S RP lid = complex of PSMD8, 19S RP lid particle 2
  19S RP lid particle 2 = complex of 19S RP Lid Module 1, 19S RP lid particle 3
  19S RP Lid Module 1 = complex of bPSMD11, PSMD7:PSMD12:PSMD13:PSMD14
  PSMD7:PSMD12:PSMD13:PSMD14 = complex of bPSMD14, PSMD7, bPSMD13, bPSMD12
  19S RP lid particle 3 = complex of PSMD6, Ghost homologue of SEM1, bPSMD3
  ADRM1:26S proteasome = complex of bADRM1, 26S proteasome
PMID: 18497827, 19489724, 18497817
Followed by: step 2
Leads on, in another pathway, to: ADRM1:26S proteaseome binds USP14 (in Ub-specific processing proteases)

(2) ADRM1:26S proteaseome binds UCHL5
ADRM1:26S proteasome + UCHL5 => ADRM1:26S proteasome:UCHL5
Takes place in: cytosol
Where:
  ADRM1:26S proteasome:UCHL5 = complex of ADRM1:26S proteasome, UCHL5
PMID: 9034192, 16990800, 24752541, 17139257

(3) BAP1 binds Ub-HCFC1
BAP1 + K48polyUb,K63polyUb-HCFC1 => BAP1:K48polyUb,K63polyUb-HCFC1
Takes place in: nucleoplasm
Where:
  K48polyUb,K63polyUb-HCFC1: with ubiquitinylated lysine at 1807
  BAP1:K48polyUb,K63polyUb-HCFC1 = complex of BAP1, K48polyUb,K63polyUb-HCFC1
PMID: 19188440, 21484256, 23277170, 19815555
Followed by: step 4

(4) BAP1:Ub-HCFC1 deubiquitinates BAP1:Ub-HCFC1
H2O + BAP1:K48polyUb,K63polyUb-HCFC1 => K48-polyUb, K63-polyUb + BAP1:HCFC1
Takes place in: nucleoplasm
Catalyst: BAP1:K48polyUb,K63polyUb-HCFC1, cysteine-type deubiquitinase activity (active unit: BAP1) (EC 3.4.19.12)
Where:
  K48-polyUb, K63-polyUb = any of K48polyUb, K63polyUb
  BAP1:HCFC1 = complex of HCFC1, BAP1
PMID: 21484256, 23277170, 19815555

(5) UCHL5 binds INO80 complex
UCHL5 + INO80 complex => UCHL5:INO80 complex
Takes place in: nucleoplasm
Where:
  INO80 complex = complex of INO80C, ACTL6A, ACTG1, INO80, INO80D, INO80E, ACTR5, NFRKB, TFPT, INO80B, MCRS1, RUVBL1, YY1, ACTR8
  UCHL5:INO80 complex = complex of UCHL5, INO80 complex
PMID: 16906146, 19062292, 18922472

(6) BAP1 binds BAP1-interacting complex
BAP1-interacting complex + BAP1 => BAP1:BAP1-interacting complex
Takes place in: nucleoplasm
Where:
  BAP1-interacting complex = complex of BAP1-interacting core complex, YY1
  BAP1-interacting core complex = complex of ASXL1,ASXL2, OGT, HCFC1, FOXK1,FOXK2
  ASXL1,ASXL2 = any of ASXL1, ASXL2
  FOXK1,FOXK2 = any of FOXK1, FOXK2
  BAP1:BAP1-interacting complex = complex of BAP1-interacting complex, BAP1
PMID: 19188440, 23277170, 19117993, 9528852, 19815555, 19682612, 20805357

(7) UCHL1, UCHL3 cleave ubiquitin adducts
H2O [cytosol] + UCHL1,UCHL3:Ub-Lys [cytosol] => UCHL1,UCHL3:Ub [cytosol] + L-lysine [cytoplasm]
Catalyst: UCHL1,UCHL3:Ub-Lys [cytosol], cysteine-type deubiquitinase activity (active unit: UCHL1,UCHL3) (EC 3.4.19.12)
Where:
  UCHL1,UCHL3:Ub-Lys = complex of UCHL1,UCHL3, Ub-Lys
  UCHL1,UCHL3 = any of UCHL1, UCHL3
  Ub-Lys = any of UBB(1-76) {N6-glycyl-L-lysine at 76}, N6-glycyl-L-lysine-UBA52(1-76), RPS27A(1-76) {N6-glycyl-L-lysine at 76}, N6-glycyl-L-lysine-UBC(1-76)
  N6-glycyl-L-lysine-UBA52(1-76): with N6-glycyl-L-lysine at 76
  N6-glycyl-L-lysine-UBC(1-76): with N6-glycyl-L-lysine at 76
  UCHL1,UCHL3:Ub = complex of UCHL1,UCHL3, ubiquitin
  ubiquitin = any of UBB(1-76), UBA52(1-76), RPS27A(1-76), UBC(1-76)
  L-lysine = L-lysinium(1+)
PMID: 12408865, 12210873, 16923396, 25403879, 9521656, 9790970, 25531226, 2530630

(8) Histone H2A is dubiquitinated by the PR-DUB complex
H2O + Ub-histone H2A => Ubiquitin + Histone H2A
Takes place in: nucleoplasm
Catalyst: PR-DUB complex, cysteine-type deubiquitinase activity (active unit: BAP1) (EC 3.4.19.12)
Where:
  Ub-histone H2A = any of Ub-HIST3H2A homologue H2AC25, Ub-histone HIST2H2A, Ub-histone HIST1 H2A
  Ub-HIST3H2A homologue H2AC25: with ubiquitinylated lysine at 120
  Ub-histone HIST2H2A = any of Ub-HIST2H2AA3 homologue H2AC21, Ub-HIST2H2AB homologue F2Z4I6, Ub-HIST2H2AC homologue F1MRN2
  Ub-HIST2H2AA3 homologue H2AC21: with ubiquitinylated lysine at 120
  Ub-HIST2H2AB homologue F2Z4I6: with ubiquitinylated lysine at 120
  Ub-HIST2H2AC homologue F1MRN2: with ubiquitinylated lysine at 120
  Ub-histone HIST1 H2A = any of Ub-HIST1H2AA (LOC614881), Ub-HIST1H2AB homologue F2Z4G5, H2AC6 {ubiquitinylated lysine at 120}, Ub-HIST1H2AD homologue A0A3Q1N7K2, Ub-HIST1H2AG homologue H2AC10, Ub-HIST1H2AH homologue H2AC17, Ub-HIST1H2AJ homologue H2AC12
  Ub-HIST1H2AA (LOC614881): with ubiquitinylated lysine at 120
  Ub-HIST1H2AB homologue F2Z4G5: with ubiquitinylated lysine at 120
  Ub-HIST1H2AD homologue A0A3Q1N7K2: with ubiquitinylated lysine at 120
  Ub-HIST1H2AG homologue H2AC10: with ubiquitinylated lysine at 120
  Ub-HIST1H2AH homologue H2AC17: with ubiquitinylated lysine at 120
  Ub-HIST1H2AJ homologue H2AC12: with ubiquitinylated lysine at 120
  Ubiquitin = any of UBB(1-76), UBA52(1-76), RPS27A(1-76), UBC(1-76)
  Histone H2A = any of Histone HIST1H2A, Histone HIST2H2A, HIST3H2A homologue H2AC25
  Histone HIST1H2A = any of LOC614881, HIST1H2AB homologue F2Z4G5, H2AC6, A0A3Q1N7K2, HIST1H2AG homologue H2AC10, HIST1H2AH homologue H2AC17, HIST1H2AJ homologue H2AC12
  Histone HIST2H2A = any of HIST2H2AA3 homologue H2AC21, HIST2H2AB homologue F2Z4I6, HIST2H2AC homologue F1MRN2
  PR-DUB complex = complex of A0A3Q1MPW5, HCFC1, MBD5,MBD6, PR-DUB core complex, FOXK1,FOXK2
  MBD5,MBD6 = any of MBD5, MBD6
  PR-DUB core complex = complex of ASXL1,ASXL2, BAP1
PMID: 20436459, 24634419, 22878500, 20805357

(9) UCHL3, SENP8 cleave NEDD8
UCHL3,SENP8:NEDD8(1-88) + H2O => UCHL3,SENP8:NEDD8 + NEDD8(77-81)
Takes place in: cytosol
Catalyst: UCHL3,SENP8:NEDD8(1-88), deNEDDylase activity (active unit: UCHL3,SENP8)
Where:
  UCHL3,SENP8:NEDD8(1-88) = complex of UCHL3,SENP8, NEDD8(1-81)
  UCHL3,SENP8 = any of UCHL3, SENP8
  UCHL3,SENP8:NEDD8 = complex of UCHL3,SENP8, NEDD8
PMID: 10713173, 9790970, 18782863
Leads on, in another pathway, to: Release of mature NEDD8 (in Neddylation)

(10) BAP1 binds BRCA1:BARD1
BARD1 + BAP1 => BAP1:BARD1
Takes place in: nucleoplasm
Where:
  BAP1:BARD1 = complex of BARD1, BAP1
PMID: 23277170, 19117993, 9528852

Genes (76): A0A3Q1MPW5, A0A3Q1N7K2, ACTG1, ACTL6A, ACTR5, ACTR8, ADRM1, ASXL1, ASXL2, BAP1, BARD1, F1MRN2, F2Z4G5, F2Z4I6, FOXK1, FOXK2, H2AC10, H2AC12, H2AC17, H2AC21, H2AC25, H2AC6, HCFC1, INO80, INO80B, INO80C, INO80D, INO80E, LOC614881, MBD5, MBD6, MCRS1, NEDD8, NFRKB, OGT, PSMA1, PSMA2, PSMA3, PSMA4, PSMA5, PSMA6, PSMA7, PSMB1, PSMB2, PSMB3, PSMB4, PSMB5, PSMB6, PSMB7, PSMC1, PSMC2, PSMC3, PSMC4, PSMC5, PSMC6, PSMD1, PSMD11, PSMD12, PSMD13, PSMD14, PSMD2, PSMD3, PSMD6, PSMD7, PSMD8, RPS27A, RUVBL1, SENP8, TFPT, UBA52, UBB, UBC, UCHL1, UCHL3, UCHL5, YY1